Pathway: Protein export - Litchfieldia suaedae
KEGG pathway csua03060
Organism: Litchfieldia suaedae (Prokaryotes > Bacteria > Bacilli > Litchfieldia)
The steps and any description are KEGG's general ones. This genome's genes are matched to them by orthology.
Class: Genetic Information Processing > Folding, sorting and degradation

Genes:
ffs (IM538_00135): signal recognition particle 4.5S RNA [K01983]
secA (IM538_21150): preprotein translocase subunit SecA [K03070; EC 7.4.2.8]
secA2 (IM538_21425): accessory Sec system translocase SecA2 [K03070; EC 7.4.2.8]
secE (IM538_00655): preprotein translocase subunit SecE [K03073]
secG (IM538_20770): preprotein translocase subunit SecG [K03075]
secY (IM538_00830): preprotein translocase subunit SecY [K03076]
lepB (IM538_04840): signal peptidase I [K03100; EC 3.4.21.89]
lepB (IM538_10735): signal peptidase I [K03100; EC 3.4.21.89]
lepB (IM538_21530): signal peptidase I [K03100; EC 3.4.21.89]
lspA (IM538_10480): signal peptidase II [K03101; EC 3.4.23.36]
ffh (IM538_10700): signal recognition particle protein [K03106; EC 3.6.5.4]
ftsY (IM538_10690): signal recognition particle-docking protein FtsY [K03110]
IM538_01350: sec-independent protein translocase protein TatA [K03116]
IM538_02160: sec-independent protein translocase protein TatA [K03116]
IM538_08495: sec-independent protein translocase protein TatA [K03116]
tatC (IM538_01355): twin-arginine translocase subunit TatC [K03118]
tatC (IM538_02165): twin-arginine translocase subunit TatC [K03118]
yajC (IM538_17910): preprotein translocase subunit YajC [K03210]
yidC (IM538_22245): membrane protein insertase YidC [K03217]
yidC (IM538_23420): YidC family membrane integrase SpoIIIJ [K03217]
secDF (IM538_17880): protein translocase subunit SecDF [K12257]
IM538_16805: signal peptidase I [K13280; EC 3.4.21.89]
